Organism: Ifrita kowaldi. Proteins placed by automatic annotation (unreviewed entries).

Sub-pathway: GDP-L-fucose from GDP-alpha-D-mannose
Step 1 of 2: GDP-mannose 4,6-dehydratase (EC 4.2.1.47). Genes: Gmds (IFRKOW_R04659, A0A7K6Q0E0)
  GDP-alpha-D-mannose = GDP-4-dehydro-alpha-D-rhamnose + H2O [RHEA:23820]
Step 2 of 2: GDP-L-fucose synthase (EC 1.1.1.271). Genes: Tsta3 (IFRKOW_R10302, A0A7K6P966)
  GDP-beta-L-fucose + NADP(+) = GDP-4-dehydro-alpha-D-rhamnose + NADPH + H(+) [RHEA:18885]

Pathway: GDP-L-fucose biosynthesis via de novo pathway (nucleotide-sugar biosynthesis) in Ifrita kowaldi.
